Organism: Polycladomyces abyssicola JIR-001, genome GCF_018326425.1 (Bacilli); 4 of 7 orthologous groups of one pathway present.

- Dcd, dCTP deaminase (COG0717; EC 3.5.4.13): KI215_RS11105 (WP_212772793.1, 185 aa)
  dCTP + H2O + H(+) = dUTP + NH4(+)
- Dut, dUTP pyrophosphatase (dUTPase) (COG0756; EC 3.6.1.23): KI215_RS09055 (WP_246512068.1, 147 aa)
  dUTP + H2O = dUMP + diphosphate + H(+)
- ThyX, Thymidylate synthase, FAD-dependent (COG1351; EC 2.1.1.148): KI215_RS03330 (WP_212774168.1, 496 aa)
  dUMP + (6R)-5,10-methylene-5,6,7,8-tetrahydrofolate + NADPH + H(+) = dTMP + (6S)-5,6,7,8-tetrahydrofolate + NADP(+)
- Tmk, Thymidylate kinase (COG0125; EC 2.7.4.9): KI215_RS00205 (WP_212773662.1, 215 aa)
  dTMP + ATP = dTDP + ADP
Not found in this genome: NrdD (COG1328), Dut2 (COG4508), ThyA (COG0207)

Pathway or system: Thymidylate biosynthesis.
